One subsystem of EMBL GEMs Salinivirga cyanobacteriivorans L21 Spi D4, a genome-scale metabolic model of Salinivirga cyanobacteriivorans L21 Spi D4: 13 reactions and 18 genes.
The model file names no subsystems; reactions are grouped by the subsystem or pathway that their identifiers have in BiGG, VMH, KEGG or MetaCyc, so a group may be only a fragment of its pathway.

1. Alanyl aminopeptidase (cys-gly), EC 3.4.13.18
   Cys-Gly + H2O → L-Cysteine + Glycine  (cytosol)
   Genes: WP_057952937.1 or WP_057953164.1 or WP_057954183.1

2. Cysteine synthase  Thiosulfate, EC 2.5.1.47, 2.5.1.49, 4.2.99.8
   O-Acetyl-L-serine + Reduced thioredoxin + Thiosulfate ⇌ Acetate + L-Cysteine + H+ + Sulfite + Oxidized thioredoxin  (cytosol)
   Genes: WP_057954317.1

3. Cysteine Desulfhydrase, EC 4.4.1.8
   L-Cysteine + H2O → Hydrogen sulfide + Ammonium + Pyruvate  (cytosol)
   Genes: WP_057952207.1

4. Cysteine synthase, EC 2.5.1.65
   O-Acetyl-L-serine + Hydrogen sulfide → Acetate + L-Cysteine + H+  (cytosol)
   Genes: WP_057952681.1 or WP_057952962.1 or WP_057954317.1

5. Cysteine transaminase, EC 2.6.1.3
   2-Oxoglutarate + L-Cysteine ⇌ L-Glutamate + Mercaptopyruvate  (cytosol)
   Genes: WP_057953747.1

6. Cysteine synthase, EC 2.5.1.47, 2.5.1.65
   O-Acetyl-L-serine + Hydrogen sulfide → Acetate + L-Cysteine  (cytosol)
   Genes: WP_057954317.1

7. Sulfate adenyltransferase, EC 2.7.7.4
   ATP + GTP + H2O + Sulfate → Adenosine 5'-phosphosulfate + GDP + Phosphate + Diphosphate  (cytosol)
   Genes: WP_057952290.1 or (WP_057954451.1 and WP_095532313.1)

8. Adenylyl-sulfate kinase, EC 2.7.1.25
   Adenosine 5'-phosphosulfate + ATP → ADP + H+ + 3'-Phosphoadenylyl sulfate  (cytosol)
   Genes: WP_057952582.1 or WP_081421519.1 or (WP_057954451.1 and WP_095532313.1)

9. Phosphoadenylyl-sulfate reductase (thioredoxin), EC 1.8.4.8
   3'-Phosphoadenylyl sulfate + Reduced thioredoxin → 2 H+ + Adenosine 3',5'-bisphosphate + Sulfite + Oxidized thioredoxin  (cytosol)
   Genes: WP_057953510.1

10. 3',5'-bisphosphate nucleotidase, EC 3.1.3.7
   H2O + Adenosine 3',5'-bisphosphate → AMP + Phosphate  (cytosol)
   Genes: WP_081421412.1 or WP_081421567.1

11. Phosphoadenylyl-sulfate reductase (glutaredoxin), EC 1.8.4.8
   Glutaredoxin (reduced) + 3'-Phosphoadenylyl sulfate → Glutaredoxin (oxidized) + 2 H+ + Adenosine 3',5'-bisphosphate + Sulfite  (cytosol)
   Genes: WP_057954927.1

12. Serine O-acetyltransferase, EC 2.3.1.30
   Acetyl-CoA + L-Serine ⇌ O-Acetyl-L-serine + Coenzyme A  (cytosol)
   Genes: WP_057952960.1

13. O-acetyl-L-serine sulfhydrylase, EC 2.5.1.47
   O-Acetyl-L-serine + Thiosulfate → Acetate + S-Sulfo-L-cysteine  (cytosol)
   Genes: WP_057954317.1

Subsystem: Cysteine Metabolism